A KEGG organism pathway
Organism: Halocatena salina (Prokaryotes > Archaea > Methanobacteriota > Halocatena)
Projected from a reference pathway through KEGG orthologs, so not all of it need apply to this organism.

[Reaction sequence 1]
1. 5-Amino-6-(1-D-ribitylamino)uracil => 5-Amino-5-(4-hydroxybenzyl)-6-(D-ribitylimino)-5,6-dihydrouracil. 5-Amino-6-(1-D-ribitylamino)uracil + L-Tyrosine + S-Adenosyl-L-methionine <=> 5-Amino-5-(4-hydroxybenzyl)-6-(D-ribitylimino)-5,6-dihydrouracil + Iminoglycine + L-Methionine + 5'-Deoxyadenosine (R12161, EC 2.5.1.147). Catalysed by 5-amino-6-(D-ribitylamino)uracil---L-tyrosine 4-hydroxyphenyl transferase: cofH (MW046_12090).
2. 5-Amino-5-(4-hydroxybenzyl)-6-(D-ribitylimino)-5,6-dihydrouracil => 7,8-Didemethyl-8-hydroxy-5-deazariboflavin. 5-Amino-5-(4-hydroxybenzyl)-6-(D-ribitylimino)-5,6-dihydrouracil + S-Adenosyl-L-methionine <=> 7,8-Didemethyl-8-hydroxy-5-deazariboflavin + Ammonia + L-Methionine + 5'-Deoxyadenosine (R12162, EC 4.3.1.32). Catalysed by 7,8-didemethyl-8-hydroxy-5-deazariboflavin synthase: cofG (MW046_01290).
3. New starting compound: (2S)-2-Phospholactate => (2S)-Lactyl-2-diphospho-5'-guanosine. (2S)-2-Phospholactate + GTP <=> (2S)-Lactyl-2-diphospho-5'-guanosine + Diphosphate (R09397, EC 2.7.7.68). Catalysed by 2-phospho-L-lactate/phosphoenolpyruvate guanylyltransferase: MW046_01295.
4. (2S)-Lactyl-2-diphospho-5'-guanosine + 7,8-Didemethyl-8-hydroxy-5-deazariboflavin => Coenzyme F420-0. 7,8-Didemethyl-8-hydroxy-5-deazariboflavin + (2S)-Lactyl-2-diphospho-5'-guanosine <=> Coenzyme F420-0 + GMP (R09398, EC 2.7.8.28). Catalysed by LPPG:FO 2-phospho-L-lactate transferase: cofD (MW046_04935).
5. Coenzyme F420-0 => Coenzyme F420-1. Coenzyme F420-0 + GTP + L-Glutamate <=> Coenzyme F420-1 + GDP + Orthophosphate (R09399, EC 6.3.2.31). Catalysed by coenzyme F420-0:L-glutamate ligase / coenzyme F420-1:gamma-L-glutamate ligase: MW046_10010.
6. Coenzyme F420-1 => Coenzyme F420. Coenzyme F420-1 + GTP + L-Glutamate <=> Coenzyme F420 + GDP + Orthophosphate (R09400, EC 6.3.2.34). Catalysed by coenzyme F420-0:L-glutamate ligase / coenzyme F420-1:gamma-L-glutamate ligase: MW046_10010.

[Reaction sequence 2 (genes listed for only part of it)]
1. Glycine => L-Serine. 5,10-Methylenetetrahydrofolate + Glycine + H2O <=> Tetrahydrofolate + L-Serine (R00945, EC 2.1.2.1). Catalysed by glycine hydroxymethyltransferase: MW046_03570, MW046_16070.
2. L-Serine => Hydroxypyruvate. L-Serine + Glyoxylate <=> Hydroxypyruvate + Glycine (R00588, EC 2.6.1.45). Catalysed by alanine-glyoxylate transaminase / serine-glyoxylate transaminase / serine-pyruvate transaminase: MW046_03290.
3. Hydroxypyruvate => D-Glycerate. Reaction R01388. No gene is listed for this step.
4. D-Glycerate => 2-Phospho-D-glycerate. D-Glycerate + ATP <=> 2-Phospho-D-glycerate + ADP (R08572, EC 2.7.1.165). Catalysed by glycerate 2-kinase: MW046_18150.
5. 2-Phospho-D-glycerate <=> Phosphoenolpyruvate. 2-Phospho-D-glycerate <=> Phosphoenolpyruvate + H2O (R00658, EC 4.2.1.11). Catalysed by enolase 1/2/3: eno (MW046_02205).
6. Phosphoenolpyruvate => Oxaloacetate. Orthophosphate + Oxaloacetate <=> H2O + Phosphoenolpyruvate + CO2 (R00345, EC 4.1.1.31). Catalysed by phosphoenolpyruvate carboxylase: ppc (MW046_02455).
7. Oxaloacetate => (S)-Malate. (S)-Malate + NAD+ <=> Oxaloacetate + NADH + H+ (R00342, EC 1.1.1.37). Catalysed by malate dehydrogenase: MW046_05095.
8. (S)-Malate => L-Malyl-CoA. Reaction R01256. No gene is listed for this step.
9. L-Malyl-CoA => Glyoxylate. Reaction R00473. No gene is listed for this step.
10. Glyoxylate => Glycine. Reaction R00588 (MW046_03290), as in step 2 of reaction sequence 2.

[Reaction sequence 3 (genes listed for only part of it)]
1. 3-Phospho-D-glycerate => 3-Phosphonooxypyruvate. 3-Phospho-D-glycerate + NAD+ <=> 3-Phosphonooxypyruvate + NADH + H+ (R01513, EC 1.1.1.95). Catalysed by D-3-phosphoglycerate dehydrogenase / 2-oxoglutarate reductase: serA (MW046_05160), MW046_16980.
2. 3-Phosphonooxypyruvate => O-Phospho-L-serine. Reaction R04173. No gene is listed for this step.
3. O-Phospho-L-serine => L-Serine. O-Phospho-L-serine + H2O <=> L-Serine + Orthophosphate (R00582, EC 3.1.3.3). Catalysed by phosphoserine phosphatase: serB (MW046_05150).

[Further reactions]
5-Formyl-5,6,7,8-tetrahydromethanopterin <=> 5,10-Methenyltetrahydromethanopterin. 5,10-Methenyltetrahydromethanopterin + H2O <=> 5-Formyl-5,6,7,8-tetrahydromethanopterin + H+ (R03464, EC 3.5.4.27). Catalysed by methenyltetrahydromethanopterin cyclohydrolase: mch (MW046_11205).
5,10-Methylenetetrahydromethanopterin => 5-Methyl-5,6,7,8-tetrahydromethanopterin. 5,10-Methylenetetrahydromethanopterin + Reduced coenzyme F420 <=> 5-Methyl-5,6,7,8-tetrahydromethanopterin + Coenzyme F420 (R04464, EC 1.5.98.2). Catalysed by 5,10-methylenetetrahydromethanopterin reductase: MW046_10005.
Acetate <=> Acetyl-CoA. ATP + Acetate + CoA <=> AMP + Diphosphate + Acetyl-CoA (R00235, EC 6.2.1.1). Catalysed by acetyl-CoA synthetase: acs (MW046_02815), MW046_06180, MW046_17885.
L-Tyrosine => Tyramine. L-Tyrosine <=> Tyramine + CO2 (R00736, EC 4.1.1.25). Catalysed by tyrosine decarboxylase / aspartate 1-decarboxylase: mfnA (MW046_07175).
(2R)-O-Phospho-3-sulfolactate => (2R)-3-Sulfolactate. (2R)-O-Phospho-3-sulfolactate + H2O <=> (2R)-3-Sulfolactate + Orthophosphate (R05789, EC 3.1.3.71). Catalysed by 2-phosphosulfolactate phosphatase: MW046_17755.
(2R)-3-Sulfolactate => 3-Sulfopyruvate. (2R)-3-Sulfolactate + NAD+ <=> 3-Sulfopyruvate + NADH + H+ (R07136, EC 1.1.1.37). Catalysed by malate dehydrogenase: MW046_05095.
Glycerone phosphate <=> D-Fructose 1,6-bisphosphate. D-Fructose 1,6-bisphosphate <=> Glycerone phosphate + D-Glyceraldehyde 3-phosphate (R01068, EC 4.1.2.13). Catalysed by fructose-bisphosphate aldolase, class I: MW046_06280; fructose-bisphosphate aldolase / 2-amino-3,7-dideoxy-D-threo-hept-6-ulosonate synthase: MW046_10360.
D-Fructose 1,6-bisphosphate => D-Fructose 6-phosphate. D-Fructose 1,6-bisphosphate + H2O <=> D-Fructose 6-phosphate + Orthophosphate (R00762, EC 3.1.3.11). Catalysed by fructose-1,6-bisphosphatase I: MW046_06275.
L-Serine => 5,10-Methylenetetrahydromethanopterin. L-Serine + 5,6,7,8-Tetrahydromethanopterin <=> 5,10-Methylenetetrahydromethanopterin + Glycine + H2O (R09099, EC 2.1.2.1). Catalysed by glycine hydroxymethyltransferase: MW046_03570, MW046_16070.
2-Phospho-D-glycerate <=> 3-Phospho-D-glycerate (R01518, EC 5.4.2.12). Catalysed by 2,3-bisphosphoglycerate-independent phosphoglycerate mutase: gpmI (MW046_04970).
Phosphoenolpyruvate => Enolpyruvoyl-2-diphospho-5'-guanosine. Phosphoenolpyruvate + GTP <=> Enolpyruvoyl-2-diphospho-5'-guanosine + Diphosphate (R12646, EC 2.7.7.105). Catalysed by 2-phospho-L-lactate/phosphoenolpyruvate guanylyltransferase: MW046_01295.
Enolpyruvoyl-2-diphospho-5'-guanosine + 7,8-Didemethyl-8-hydroxy-5-deazariboflavin => Dehydro coenzyme F420-0. Enolpyruvoyl-2-diphospho-5'-guanosine + 7,8-Didemethyl-8-hydroxy-5-deazariboflavin <=> GMP + Dehydro coenzyme F420-0 (R12648, EC 2.7.8.28). Catalysed by LPPG:FO 2-phospho-L-lactate transferase: cofD.
Formate => CO2. Formate + NAD+ <=> H+ + CO2 + NADH (R00519, EC 1.17.1.9). Catalysed by formate dehydrogenase major subunit: fdhF (MW046_16165), MW046_16175, fdhF (MW046_17550), fdhF (MW046_17605), MW046_17625.
Acetyl-CoA => Pyruvate. 2 Reduced ferredoxin + Acetyl-CoA + CO2 + 2 H+ <=> 2 Oxidized ferredoxin + Pyruvate + CoA (R01196, EC 1.2.7.1). Catalysed by pyruvate ferredoxin oxidoreductase alpha subunit: MW046_04140; pyruvate ferredoxin oxidoreductase beta subunit: MW046_04135.
Pyruvate => Phosphoenolpyruvate. ATP + Pyruvate + H2O <=> AMP + Phosphoenolpyruvate + Orthophosphate (R00199, EC 2.7.9.2). Catalysed by pyruvate, water dikinase: ppsA (MW046_07160).
Coenzyme F420 => Reduced coenzyme F420. Coenzyme F420 + Hydrogen <=> Reduced coenzyme F420 (R03025, EC 1.12.98.1). Catalysed by coenzyme F420 hydrogenase subunit beta: MW046_02360.
Formaldehyde => Formate. Formaldehyde + NAD+ + H2O <=> Formate + NADH + H+ (R00604, EC 1.2.1.46). Catalysed by glutathione-independent formaldehyde dehydrogenase: MW046_17235.

Name of this pathway: Methane metabolism - Halocatena salina
KEGG pathway haad00680
Class: Metabolism > Energy metabolism

[Modules complete in this genome]
F420 biosynthesis, archaea (M00378)
